Organism: Arabidopsis thaliana
Source: MapMan bin assignment (PLAZA 5.0)

Genes assigned to this bin (1):
- AT2G21440 (RNA-binding (RRM/RBD/RNP motifs) family protein)

MapMan bin: Protein biosynthesis > ribosome biogenesis > large ribosomal subunit (LSU) > LSU processome > pre-60S ribosomal subunit nuclear assembly > assembly factor (NOP4)
Identifier: 17.1.2.2.1.2
Parent bin: Protein biosynthesis > ribosome biogenesis > large ribosomal subunit (LSU) > LSU processome > pre-60S ribosomal subunit nuclear assembly
